Pathway: Fluorobenzoate degradation - Azospirillum humicireducens
KEGG pathway ahu00364
Organism: Azospirillum humicireducens (Prokaryotes > Bacteria > Alphaproteobacteria > Azospirillum)
Genes are placed on KEGG's reference pathway by orthology. The organism may not use every step.
Class: Metabolism > Xenobiotics biodegradation and metabolism

Reactions
2-Bromomaleylacetate => 2-Maleylacetate. 2-Bromomaleylacetate + NADH + H+ <=> 2-Maleylacetate + NAD+ + Bromide (R07781, EC 1.3.1.32). Catalysed by maleylacetate reductase: A6A40_29845.
3-Fluorocatechol => 2-Fluoro-cis,cis-muconate. 3-Fluorocatechol + Oxygen <=> 2-Fluoro-cis,cis-muconate (R08114, EC 1.13.11.1). Catalysed by catechol 1,2-dioxygenase: catA (A6A40_29950).
5-Fluoromuconolactone => 2-Maleylacetate. 5-Fluoromuconolactone + H2O <=> 2-Maleylacetate + Hydrofluoric acid (R08120, EC 3.1.1.45). Catalysed by carboxymethylenebutenolidase: A6A40_05735.
4-Fluorocatechol => 3-Fluoro-cis,cis-muconate. 4-Fluorocatechol + Oxygen <=> 3-Fluoro-cis,cis-muconate (R08115, EC 1.13.11.1). Catalysed by catechol 1,2-dioxygenase: catA.
3-Fluoro-cis,cis-muconate <=> 4-Fluoromuconolactone (R08116, EC 5.5.1.1). Catalysed by muconate cycloisomerase: A6A40_29940.
4-Fluoromuconolactone => 2-Maleylacetate. 4-Fluoromuconolactone + H2O <=> 2-Maleylacetate + Hydrofluoric acid (R08121, EC 3.1.1.45). Catalysed by carboxymethylenebutenolidase: A6A40_05735.

Compounds on the reference map, across all species
Catechol; 2-Maleylacetate; 2-Chlorobenzoate; 2-Fluorobenzoate; 3-Fluorobenzoate; 4-Chlorobenzoate; 4-Fluorobenzoate; 4-Fluorobenzoyl-CoA; 4-Hydroxybenzoyl-CoA; 3,5-Dibromo-4-hydroxybenzoate; Bromoxynil; 4-Chlorobenzoyl-CoA; 2,4-Dichlorobenzoate; 2,4-Dichlorobenzoyl-CoA; Fluorobenzene; 3,5-Dibromo-4-hydroxybenzamide; 2,6-Dibromophenol; 2,6-Dibromohydroquinone; 2-Bromomaleylacetate; 3-Fluorocatechol; 4-Fluorocatechol; 3-Fluoro-cis,cis-muconate; 2-Fluoro-cis,cis-muconate; 4-Fluoromuconolactone; 5-Fluoromuconolactone; 3-Fluorocyclohexadiene-cis,cis-1,2-diol-1-carboxylate; 5-Fluorocyclohexadiene-cis,cis-1,2-diol-1-carboxylate; 4-Fluorocyclohexadiene-cis,cis-1,2-diol-1-carboxylate; 6-Fluorocyclohexadiene-cis,cis-1,2-diol-1-carboxylate; 2-Fluorocyclohexadiene-cis,cis-1,2-diol-1-carboxylate; 4-Fluorocyclohexadiene-cis,cis-1,2-diol; 1-Fluorocyclohexadiene-cis,cis-1,2-diol

Related pathways
Benzoate degradation; Dioxin degradation
